# congenital bile acid synthesis defect 6

Organism: Mus musculus
Source: Rat Genome Database disease ontology annotations
Evidence codes: ISO sequence orthology

A congenital bile acid synthesis defect characterized by increased liver enzymes, decreased cholesterol, and increased serum and urine levels of bile acid intermediates that has material basis in homozygous mutation in the ACOX2 gene on chromosome 3p14.

Genes annotated directly (1):
- Acox2 (acyl-Coenzyme A oxidase 2, branched chain): ISO from OMIM; ISO from ClinVar PMID:16199547

Identifier: DOID:0111067
Synonyms: CBAS6
Parent terms: is a congenital bile acid synthesis defect
